Glycolysis in Proteus vulgaris

Class: Carbohydrate degradation. Proteins placed by automatic annotation (unreviewed entries).

Sub-pathway: D-glyceraldehyde 3-phosphate and glycerone phosphate from D-glucose
Step 2 of 4: glucose-6-phosphate isomerase (EC 5.3.1.9). Genes: pgi (GTH24_18135, A0A6G6SMR1)
  alpha-D-glucose 6-phosphate = beta-D-fructose 6-phosphate [RHEA:11816]
Step 3 of 4: 6-phosphofructokinase (EC 2.7.1.11). Genes: pfkA (GTH24_00345, A0A6G6SH97)
  beta-D-fructose 6-phosphate + ATP = beta-D-fructose 1,6-bisphosphate + ADP + H(+) [RHEA:16109]
Step 4 of 4: fructose-bisphosphate aldolase (EC 4.1.2.13). Genes: fbaA (GTH24_04185, A0A6G6SHD4)
  beta-D-fructose 1,6-bisphosphate = D-glyceraldehyde 3-phosphate + dihydroxyacetone phosphate [RHEA:14729]

Sub-pathway: D-glyceraldehyde 3-phosphate from glycerone phosphate
Step 1 of 1: triose-phosphate isomerase (EC 5.3.1.1). Genes: tpiA (GTH24_00355, A0A6G6SF18)
  D-glyceraldehyde 3-phosphate = dihydroxyacetone phosphate [RHEA:18585]

Sub-pathway: pyruvate from D-glyceraldehyde 3-phosphate
Step 2 of 5: phosphoglycerate kinase (EC 2.7.2.3). Genes: pgk (GTH24_04180, A0A6G6SF52)
  (2R)-3-phosphoglycerate + ATP = (2R)-3-phospho-glyceroyl phosphate + ADP [RHEA:14801]
Step 3 of 5: phosphoglycerate mutase (2,3-diphosphoglycerate-dependent) (EC 5.4.2.11); phosphoglycerate mutase (2,3-diphosphoglycerate-independent) (EC 5.4.2.12). Genes: gpmA (GTH24_05425, A0A094TJW2), gpmB (GTH24_02955, A0A6G6SEQ2)
  (2R)-2-phosphoglycerate = (2R)-3-phosphoglycerate [RHEA:15901]
Step 4 of 5: phosphopyruvate hydratase (EC 4.2.1.11). Genes: eno (GTH24_04090, A0A6G6SEJ3)
  (2R)-2-phosphoglycerate = phosphoenolpyruvate + H2O [RHEA:10164]
Step 5 of 5: pyruvate kinase (EC 2.7.1.40). Genes: pyk (GTH24_10090, A0A6G6SI74), pykF (GTH24_08135, A0A6G6SJL0), pyk (GTH24_16785, A0A6G6SL28)
  pyruvate + ATP = phosphoenolpyruvate + ADP + H(+) [RHEA:18157]
